# N-Acetylneuraminate, N-Acetylmannosamine, and N-Acetylglucosamine Degradation (SMP0470555)

Organism: Bacteroides uniformis ATCC 8492
Category: Metabolite Pathway / Metabolic
Propagated by homology from SMP0002044

## Reactions among these elements
1. Glucosamine 6-phosphate => D-glucosamine 6-phosphate

## Compounds and other labels in the diagram
Acetic acid; Adenosine diphosphate; Adenosine triphosphate; Ammonium; D-glucosamine 6-phosphate; Glucosamine 6-phosphate; Hydrogen Ion; N-Acetyl-D-Glucosamine 6-Phosphate; N-Acetyl-D-mannosamine 6-phosphate; N-Acetylmannosamine; N-Acetylneuraminic acid; Pyruvic acid; Water; β-D-fructofuranose 6-phosphate

## Description
The degradation of N-acetylneuraminate begins with its incorporation into the cytosol through a hydrogen symporter. Once inside the cytosol it is degraded by a N-acetylneuraminate lyase resulting in a release of a pyruvic acid and N-acetymannosamine. The latter compound is phosphorylated by an ATP driven N-Acetylmannosamine kinase resulting in the release of an ADP, a hydrogen ion and a N-Acetyl-D-mannosamine 6-phosphate. This phosphorylated compound is then metabolized by a putative N-acetylmannosamine-6-phosphate 2-epimerase resulting in the release of a N-Acetyl-D-glucosamine 6-phosphate. This compound is then deacetylated through a N-acetylglucosamine-6-phosphate deacetylase resulting in the release of an Acetic acid and a glucosamine 6-phosphate This compound can then be deaminated through a glucosamine-6-phosphate deaminase resulting in the release of an ammonium and a beta-D-fructofuranose 6-phosphate which can then be incorporated into the glycolysis pathway.